Organism: Magnolia biondii
Source: MapMan bin assignment (PLAZA 5.0)

Genes assigned to this bin (3):
- MBI03_g07323_MAGBIO
- MBI02_g08725_MAGBIO
- MBI05_g15583_MAGBIO

MapMan bin: Amino acid metabolism > biosynthesis > aspartate family > asparagine > glutamine-dependent asparagine synthetase
Identifier: 4.1.2.1.1
Parent bin: Amino acid metabolism > biosynthesis > aspartate family > asparagine
